A KEGG organism pathway
Organism: Pseudomonas avellanae (Prokaryotes > Bacteria > other Gammaproteobacteria > Pseudomonas)
Projected from a reference pathway through KEGG orthologs, so not all of it need apply to this organism.

## Reactions
* L-Methionine => S-Adenosyl-L-methionine. Orthophosphate + Diphosphate + S-Adenosyl-L-methionine <=> ATP + L-Methionine + H2O (R00177, EC 2.5.1.6). Catalysed by S-adenosylmethionine synthetase: BKM03_02195.
* cis-beta-D-Glucosyl-2-hydroxycinnamate => cis-2-Hydroxycinnamate. cis-beta-D-Glucosyl-2-hydroxycinnamate + H2O <=> cis-2-Hydroxycinnamate + D-Glucose (R04998, EC 3.2.1.21). Catalysed by beta-glucosidase: BKM03_12410, BKM03_10605, BKM03_13235, BKM03_23240.
* 3-Dehydroshikimate => 3,5-Dehydroshikimate. 3-Dehydroshikimate + NADP+ <=> 3,5-Dehydroshikimate + NADPH + H+ (R12885, EC 1.1.1.25). Catalysed by shikimate dehydrogenase: BKM03_00180.

Name of this pathway: Biosynthesis of various plant secondary metabolites - Pseudomonas avellanae
KEGG pathway pavl00999
Class: Metabolism > Biosynthesis of other secondary metabolites
